Organism: Magnolia biondii
Source: MapMan bin assignment (PLAZA 5.0)

Genes assigned to this bin (1):
- MBI01_g30861_MAGBIO

MapMan bin: Cellular respiration > oxidative phosphorylation > cytochrome c > CCM cytochrome c maturation system (system I) > apocytochrome-heme assembly complex > component CcmH
Identifier: 2.4.4.2.3.3
Parent bin: Cellular respiration > oxidative phosphorylation > cytochrome c > CCM cytochrome c maturation system (system I) > apocytochrome-heme assembly complex
